EMBL GEMs Dechloromonas denitrificans ATCC BAA 841: 4 hydroxyphenylacetate catabolism
Organism: Dechloromonas denitrificans ATCC BAA 841
7 reactions and 8 genes.
The model file names no subsystems; reactions are grouped by the subsystem or pathway that their identifiers have in BiGG, VMH, KEGG or MetaCyc, so a group may be only a fragment of its pathway.

1. 4 hydroxyphenylacetate 3 monooxygenase nadh (HPA3MO), EC 1.14.14.9
   H+ + NADH + O2 + 4-Hydroxyphenylacetate => H2O + NAD+ + 3-4-Dihydroxyphenylacetate  (cytosol)
   Genes: WP_066880649.1

2. 3 4 dihydroxyphenylacetate 2 3 dioxygenase (DHPDO), EC 1.13.11.15
   O2 + 3-4-Dihydroxyphenylacetate => H+ + 2-Hydroxy-5-carboxymethylmuconate-Semialdehyde  (cytosol)
   Genes: WP_066886310.1

3. 4 carboxy 2 hydroxymuconate 6 semialdehyde dehydrogenase (CMCMSAD), EC 1.2.1.60
   H2O + NAD+ + 2-Hydroxy-5-carboxymethylmuconate-Semialdehyde => 2 H+ + NADH + 5-Carboxymethyl-2-hydroxymuconate  (cytosol)
   Genes: WP_066886307.1

4. 5 carboxymethyl 2 hydroxymuconate delta isomerase (CMHMI), EC 5.3.3.10
   5-Carboxymethyl-2-hydroxymuconate => 5-Carboxy-2-oxohept-3-enedioate  (cytosol)
   Genes: WP_066886317.1

5. 5 carboxy 2 oxohept 3 enedioate decarboxylation (OPTCCL)
   H+ + 5-Carboxy-2-oxohept-3-enedioate => CO2 + 2-Hydroxyhepta-2-4-dienedioate  (cytosol)
   Genes: WP_066886302.1

6. 2hh24dd hydratase (2HH24DDH)
   H2O + 2-Hydroxyhepta-2-4-dienedioate => 4-Hydroxy-2-ketopimelate  (cytosol)
   Genes: WP_066886504.1 or WP_083518153.1

7. 4h2kpi Lyase (4H2KPILY), EC 4.1.2.52
   4-Hydroxy-2-ketopimelate => Pyruvate + Succinic semialdehyde  (cytosol)
   Genes: WP_066886507.1